L-leucine biosynthesis in Wenxinia saemankumensis

Class: Amino-acid biosynthesis. Proteins placed by automatic annotation (unreviewed entries).

Sub-pathway: L-leucine from 3-methyl-2-oxobutanoate
Step 1 of 4: 2-isopropylmalate synthase (EC 2.3.3.13). Genes: leuA (SAMN05444417_1687, A0A1M6DYK7)
  3-methyl-2-oxobutanoate + acetyl-CoA + H2O = (2S)-2-isopropylmalate + CoA + H(+) [RHEA:21524]
Step 2 of 4: 3-isopropylmalate dehydratase (EC 4.2.1.33). Genes: leuC (SAMN05444417_2601, A0A1M6G004), leuD (SAMN05444417_2603, A0A1M6G0F7)
  (2R,3S)-3-isopropylmalate = (2S)-2-isopropylmalate [RHEA:32287]
Step 3 of 4: 3-isopropylmalate dehydrogenase (EC 1.1.1.85). Genes: leuB (SAMN05444417_2606, A0A1M6G089)
  (2R,3S)-3-isopropylmalate + NAD(+) = 4-methyl-2-oxopentanoate + CO2 + NADH [RHEA:32271]
Step 4 of 4: branched-chain-amino-acid transaminase (EC 2.6.1.42). Genes: ilvE (SAMN05444417_2723, A0A1M6G784)
  L-leucine + 2-oxoglutarate = 4-methyl-2-oxopentanoate + L-glutamate [RHEA:18321]
  L-isoleucine + 2-oxoglutarate = (S)-3-methyl-2-oxopentanoate + L-glutamate [RHEA:24801]
  L-valine + 2-oxoglutarate = 3-methyl-2-oxobutanoate + L-glutamate [RHEA:24813]
